# Galactose metabolism - Tessaracoccus defluvii
KEGG pathway tdf00052
Organism: Tessaracoccus defluvii (Prokaryotes > Bacteria > Actinomycetota > Tessaracoccus)
Projected from a reference pathway through KEGG orthologs, so not all of it need apply to this organism.
Class: Metabolism > Carbohydrate metabolism

Galactose degradation, Leloir pathway, galactose => alpha-D-glucose-1P (module M00632, partly present):
1. D-Galactose <=> alpha-D-Galactose (R10619, EC 5.1.3.3). Catalysed by aldose 1-epimerase: H9L22_03985.
2. alpha-D-Galactose => alpha-D-Galactose 1-phosphate. ATP + alpha-D-Galactose <=> ADP + alpha-D-Galactose 1-phosphate (R01092, EC 2.7.1.6). Catalysed by galactokinase: galK (H9L22_04500).
3. alpha-D-Galactose 1-phosphate + UDP-glucose <=> UDP-alpha-D-galactose + D-Glucose 1-phosphate. Reaction R00955. No gene is listed for this step.
4. UDP-alpha-D-galactose <=> UDP-glucose. UDP-glucose <=> UDP-alpha-D-galactose (R00291, EC 5.1.3.2). Catalysed by UDP-glucose 4-epimerase: galE (H9L22_13535).

Further reactions:
  D-Galactonate => 2-Dehydro-3-deoxy-D-galactonate. D-Galactonate <=> 2-Dehydro-3-deoxy-D-galactonate + H2O (R03033, EC 4.2.1.6). Catalysed by galactonate dehydratase: dgoD (H9L22_13860).
  2-Dehydro-3-deoxy-6-phospho-D-galactonate => D-Glyceraldehyde 3-phosphate. 2-Dehydro-3-deoxy-6-phospho-D-galactonate <=> Pyruvate + D-Glyceraldehyde 3-phosphate (R01064, EC 4.1.2.21). Catalysed by 2-dehydro-3-deoxyphosphogalactonate aldolase: H9L22_13865.
  D-Tagatose 6-phosphate <=> D-Tagatose 1,6-bisphosphate. D-Tagatose 6-phosphate + ATP <=> D-Tagatose 1,6-bisphosphate + ADP (R03236, EC 2.7.1.11). Catalysed by 6-phosphofructokinase 1: H9L22_06225; ATP-dependent phosphofructokinase / diphosphate-dependent phosphofructokinase: H9L22_16995.
  D-Tagatose 6-phosphate <=> D-Tagatose 1,6-bisphosphate. CTP + D-Tagatose 6-phosphate <=> CDP + D-Tagatose 1,6-bisphosphate (R03237, EC 2.7.1.11). Catalysed by 6-phosphofructokinase 1: H9L22_06225.
  D-Tagatose 6-phosphate <=> D-Tagatose 1,6-bisphosphate. UTP + D-Tagatose 6-phosphate <=> UDP + D-Tagatose 1,6-bisphosphate (R03238, EC 2.7.1.11). Catalysed by 6-phosphofructokinase 1: H9L22_06225.
  D-Tagatose 6-phosphate <=> D-Tagatose 1,6-bisphosphate. ITP + D-Tagatose 6-phosphate <=> IDP + D-Tagatose 1,6-bisphosphate (R03239, EC 2.7.1.11). Catalysed by 6-phosphofructokinase 1: H9L22_06225.
  D-Galactose <=> D-Tagatose (R13545, EC 5.3.1.4). Catalysed by L-arabinose isomerase: araA (H9L22_06655).
  Lactose => alpha-D-Glucose + D-Galactose. Lactose + H2O <=> alpha-D-Glucose + D-Galactose (R01678, EC 3.2.1.23). Catalysed by beta-galactosidase: H9L22_02670; evolved beta-galactosidase subunit alpha: H9L22_16535; evolved beta-galactosidase subunit beta: ebgC (H9L22_16540).
  alpha-D-Glucose <=> alpha-D-Glucose 6-phosphate. ATP + alpha-D-Glucose <=> ADP + alpha-D-Glucose 6-phosphate (R01786, EC 2.7.1.2). Catalysed by glucokinase: H9L22_09530.
  Galactan => D-Galactose. Galactan + H2O <=> D-Galactose + Galactan (R01105, EC 3.2.1.23). Catalysed by beta-galactosidase: H9L22_02670; beta-galactosidase: H9L22_00065, H9L22_11510, H9L22_11845.
  Sucrose => D-Glucose + D-Fructose. Sucrose + H2O <=> D-Fructose + D-Glucose (R00801, EC 3.2.1.10, 3.2.1.20). Catalysed by oligo-1,6-glucosidase: H9L22_03445; alpha-glucosidase: H9L22_00710, H9L22_00985, H9L22_01870.
  D-Glucose 1-phosphate <=> UDP-glucose. UTP + D-Glucose 1-phosphate <=> Diphosphate + UDP-glucose (R00289, EC 2.7.7.9). Catalysed by UTP--glucose-1-phosphate uridylyltransferase: H9L22_11220.
